Pathway: Penicillin and cephalosporin biosynthesis - Novacetimonas hansenii
KEGG pathway kha00311
Organism: Novacetimonas hansenii (Prokaryotes > Bacteria > Alphaproteobacteria > Novacetimonas)
Projected from a reference pathway through KEGG orthologs, so not all of it need apply to this organism.
Class: Metabolism > Biosynthesis of other secondary metabolites

Reactions:
  Cephalosporin C => (7R)-7-(5-Carboxy-5-oxopentanoyl)aminocephalosporinate. Cephalosporin C + H2O + Oxygen <=> (7R)-7-(5-Carboxy-5-oxopentanoyl)aminocephalosporinate + Ammonia + Hydrogen peroxide (R07400, EC 1.4.3.3). Catalysed by D-amino-acid oxidase: IFJ82_05010.
  Penicillin => 6-Aminopenicillanate. Penicillin + H2O <=> Carboxylate + 6-Aminopenicillanate (R02170, EC 3.5.1.11). Catalysed by penicillin G amidase: IFJ82_13850.
  Penicillin => Penicilloic acid. Penicillin + H2O <=> Penicilloic acid (R06363, EC 3.5.2.6). Catalysed by beta-lactamase class A: bla (IFJ82_13415).
